Methylglyoxal degradation in Marinobacter antarcticus

Class: Secondary metabolite metabolism. Proteins placed by automatic annotation (unreviewed entries).

Sub-pathway: (R)-lactate from methylglyoxal
Step 1 of 2: lactoylglutathione lyase (EC 4.4.1.5). Genes: SAMN05216369_1434 (A0A1M6RD72)
  (R)-S-lactoylglutathione = methylglyoxal + glutathione [RHEA:19069]
Step 2 of 2: hydroxyacylglutathione hydrolase (EC 3.1.2.6). Genes: gloB (SAMN05216369_2228, A0A1M6SSR6)
  an S-(2-hydroxyacyl)glutathione + H2O = a 2-hydroxy carboxylate + glutathione + H(+) [RHEA:21864]
